# Sphingolipid metabolism - Polaribacter vadi
KEGG pathway pob00600
Organism: Polaribacter vadi (Prokaryotes > Bacteria > Bacteroidota > Polaribacter)
Genes are placed on KEGG's reference pathway by orthology. The organism may not use every step.
Class: Metabolism > Lipid metabolism

[Reactions]
3-Dehydrosphinganine => Sphinganine. Sphinganine + NADP+ <=> 3-Dehydrosphinganine + NADPH + H+ (R02978, EC 1.1.1.102). Catalysed by 3-dehydrosphinganine reductase: LPB03_16130.
Digalactosylceramide => Galactosylceramide. Digalactosylceramide + H2O <=> Galactosylceramide + D-Galactose (R04019, EC 3.2.1.22). Catalysed by alpha-galactosidase: LPB03_10260.
Glucosylceramide => N-Acylsphingosine. Glucosylceramide + H2O <=> D-Glucose + N-Acylsphingosine (R01498, EC 3.2.1.45). Catalysed by glucosylceramidase: LPB03_00475, LPB03_04950.
Lactosylceramide => Glucosylceramide. Lactosylceramide + H2O <=> Glucosylceramide + D-Galactose (R03355, EC 3.2.1.23). Catalysed by beta-galactosidase: LPB03_05605, LPB03_10335, LPB03_10470.
Gangliotriaosylceramide-II3 sulfate => Lactosylceramide sulfate. Gangliotriaosylceramide-II3 sulfate + H2O <=> Lactosylceramide sulfate + N-Acetyl-D-galactosamine (R12963, EC 3.2.1.52). Catalysed by hexosaminidase: LPB03_14065, LPB03_15960.
Globoside => alpha-D-Galactosyl-(1->4)-beta-D-galactosyl-(1->4)-beta-D-glucosyl-(1<->1)-ceramide. alpha-D-Galactosyl-(1->4)-beta-D-galactosyl-(1->4)-beta-D-glucosyl-(1<->1)-ceramide + N-Acetyl-D-galactosamine <=> Globoside + H2O (R04184, EC 3.2.1.52). Catalysed by hexosaminidase: LPB03_14065, LPB03_15960.
alpha-D-Galactosyl-(1->4)-beta-D-galactosyl-(1->4)-beta-D-glucosyl-(1<->1)-ceramide => Lactosylceramide. alpha-D-Galactosyl-(1->4)-beta-D-galactosyl-(1->4)-beta-D-glucosyl-(1<->1)-ceramide + H2O <=> D-Galactose + Lactosylceramide (R03618, EC 3.2.1.22). Catalysed by alpha-galactosidase: LPB03_10260.
N-Acetyl-D-galactosaminyl-(N-acetylneuraminyl)-D-galactosyl-D-glucosylceramide => GM3. N-Acetyl-D-galactosaminyl-(N-acetylneuraminyl)-D-galactosyl-D-glucosylceramide + H2O <=> GM3 + N-Acetyl-D-galactosamine (R04586, EC 3.2.1.52). Catalysed by hexosaminidase: LPB03_14065, LPB03_15960.
GA2 => Lactosylceramide. GA2 + H2O <=> Lactosylceramide + N-Acetyl-D-galactosamine (R03492, EC 3.2.1.52). Catalysed by hexosaminidase: LPB03_14065, LPB03_15960.
D-Glucosylsphingosine => Sphingosine. D-Glucosylsphingosine + H2O <=> D-Glucose + Sphingosine (R13178, EC 3.2.1.45). Catalysed by glucosylceramidase: LPB03_00475, LPB03_04950.
